Pyruvate metabolism in Paenibacillus larvae subsp larvae ATCC 9545
Subsystem of EMBL GEMs Paenibacillus larvae subsp larvae ATCC 9545, a genome-scale metabolic model of Paenibacillus larvae subsp larvae ATCC 9545. It holds 8 reactions and 7 genes.
The model file names no subsystems; reactions are grouped by the subsystem or pathway that their identifiers have in BiGG, VMH, KEGG or MetaCyc, so a group may be only a fragment of its pathway.

- Acetate + ATP <-> Acetyl phosphate + ADP in the cytosol. Acetate kinase (EC 2.7.2.15), encoded by WP_023482695.1.
- Acetate + ATP + Coenzyme A -> Acetyl-CoA + AMP + Diphosphate in the cytosol. Acetyl-CoA synthetase (EC 6.2.1.1), encoded by WP_036658783.1.
- Acetaldehyde + Coenzyme A + Nicotinamide adenine dinucleotide <-> Acetyl-CoA + H+ + Nicotinamide adenine dinucleotide - reduced in the cytosol. Acetaldehyde dehydrogenase (acetylating) (EC 1.2.1.10), encoded by WP_077585073.1.
- Ethanol + Nicotinamide adenine dinucleotide <-> Acetaldehyde + H+ + Nicotinamide adenine dinucleotide - reduced in the cytosol. Alcohol dehydrogenase (ethanol) (EC 1.1.1.71), encoded by WP_023483996.1 or WP_023484509.1.
- Acetol + H+ + Nicotinamide adenine dinucleotide phosphate - reduced -> (S)-Propane-1,2-diol + Nicotinamide adenine dinucleotide phosphate in the cytosol. Aldose reductase (acetol), no gene assigned.
- Reduced glutathione + D-Lactaldehyde + Nicotinamide adenine dinucleotide <-> H+ + (R)-S-Lactoylglutathione + Nicotinamide adenine dinucleotide - reduced in the cytosol. D-Lactaldehyde NAD+ oxidoreductase (glutathione-formylating), no gene assigned.
- Coenzyme A + Pyruvate -> Acetyl-CoA + Formate in the cytosol. Pyruvate formate lyase (EC 2.3.1.54), encoded by WP_023483670.1 or (WP_023483670.1 and WP_036656873.1).
- Coenzyme A + 2 Flavodoxin semi oxidized + Pyruvate -> Acetyl-CoA + CO2 + 2 Flavodoxin reduced + H+ in the cytosol. Pyruvate synthase, no gene assigned.

Genes: WP_077585073.1, WP_023482695.1, WP_036658783.1, WP_023483996.1, WP_023484509.1, WP_023483670.1, WP_036656873.1